Organism: Streptomyces triticagri. Proteins placed by automatic annotation (unreviewed entries).

Member: 3-hydroxyacyl-CoA dehydrogenase (EC 1.1.1.35). Genes: DY218_23930 (A0A372LZP4), DY218_08170 (A0A372M8D1)
  a (3S)-3-hydroxyacyl-CoA + NAD(+) = a 3-oxoacyl-CoA + NADH + H(+) [RHEA:22432]

Pathway: fatty acid beta-oxidation (lipid metabolism) in Streptomyces triticagri.
